Pentose phosphate pathway in Batrachochytrium dendrobatidis JAM81

Class: Carbohydrate degradation. Proteins placed by automatic annotation (unreviewed entries).

Sub-pathway: D-ribose 5-phosphate from D-ribulose 5-phosphate (non-oxidative stage)
Step 1 of 1: ribose-5-phosphate isomerase (EC 5.3.1.6). Genes: BATDEDRAFT_22493 (F4NUT5)
  aldehydo-D-ribose 5-phosphate = D-ribulose 5-phosphate [RHEA:14657]

Sub-pathway: D-glyceraldehyde 3-phosphate and beta-D-fructose 6-phosphate from D-ribose 5-phosphate and D-xylulose 5-phosphate (non-oxidative stage)
Step 2 of 3: transaldolase (EC 2.2.1.2). Genes: BATDEDRAFT_18972 (F4NYT7)
  D-sedoheptulose 7-phosphate + D-glyceraldehyde 3-phosphate = D-erythrose 4-phosphate + beta-D-fructose 6-phosphate [RHEA:17053]

Sub-pathway: D-ribulose 5-phosphate from D-glucose 6-phosphate (oxidative stage)
Step 1 of 3: glucose-6-phosphate dehydrogenase (NADP(+)) (EC 1.1.1.49); glucose-6-phosphate dehydrogenase [NAD(P)(+)] (EC 1.1.1.363). Genes: BATDEDRAFT_17154 (F4P6P6)
  D-glucose 6-phosphate + NADP(+) = 6-phospho-D-glucono-1,5-lactone + NADPH + H(+) [RHEA:15841]
Step 2 of 3: 6-phosphogluconolactonase (EC 3.1.1.31). Genes: BATDEDRAFT_30382 (F4P6Z8)
  6-phospho-D-glucono-1,5-lactone + H2O = 6-phospho-D-gluconate + H(+) [RHEA:12556]
Step 3 of 3: phosphogluconate dehydrogenase (NADP(+)-dependent, decarboxylating) (EC 1.1.1.44). Genes: BATDEDRAFT_35875 (F4PAA2)
  6-phospho-D-gluconate + NADP(+) = D-ribulose 5-phosphate + CO2 + NADPH [RHEA:10116]

Sub-pathway: D-xylulose 5-phosphate from D-ribulose 5-phosphate (non-oxidative stage)
Step 1 of 1: ribulose-phosphate 3-epimerase (EC 5.1.3.1). Genes: BATDEDRAFT_13975 (F4PBE4)
  D-ribulose 5-phosphate = D-xylulose 5-phosphate [RHEA:13677]
